Pathway: Cobalamin transport and metabolism - Geotalea uraniireducens
KEGG pathway gur04980
Organism: Geotalea uraniireducens (Prokaryotes > Bacteria > Thermodesulfobacteriota > Geotalea)
Derived from the reference map by orthology, which does not show that the pathway is active here.
Class: Organismal Systems > Digestive system

## Interactions and regulation (reference wiring, genes placed by orthology)
  Key: -> activation, -| inhibition, => induced expression, =| repressed expression, --- binding, -+- dissociation, ..> indirect effect, -/- lost interaction, ... state change.
  Cobamide coenzyme --- Gura_2027 [MMAA]

## Genes
  Gura_2027: LAO/AO transport system ATPase [K07588; EC 3.6.5.-]
  Gura_0489: methionine synthase (B12-dependent) [K00548; EC 2.1.1.13]
